Organism: Eutypa lata UCREL1. Proteins placed by automatic annotation (unreviewed entries).

Member: sulfate adenylyltransferase (EC 2.7.7.4); adenylyl-sulfate kinase (EC 2.7.1.25). Genes: MET3 (UCREL1_10300, M7SYV4)
  sulfate + ATP + H(+) = adenosine 5'-phosphosulfate + diphosphate [RHEA:18133]
  adenosine 5'-phosphosulfate + ATP = 3'-phosphoadenylyl sulfate + ADP + H(+) [RHEA:24152]

Pathway: sulfate assimilation (sulfur metabolism) in Eutypa lata UCREL1.
